Gut microbiome atlas model msp_1114: Porphyrin and chlorophyll metabolism
Organism: Allisonella histaminiformans (metagenomic species pangenome msp_1114)
13 reactions.
The model file names no subsystems; reactions are grouped by the subsystem or pathway that their identifiers have in BiGG, VMH, KEGG or MetaCyc, so a group may be only a fragment of its pathway.

1. 5-Aminolevulinate hydro-lyase(adding 5-aminolevulinate and, EC 4.2.1.24
   2 5-Aminolevulinate → 2 H2O + H+ + Porphobilinogen  (cytosol)

2. Porphobilinogen ammonia-lyase (polymerizing), EC 2.5.1.61, 4.3.1.8
   H2O + 4 Porphobilinogen → 4 NH3 + Hydroxymethylbilane  (cytosol)

3. Hydroxymethylbilane hydro-lyase(cyclizing), EC 4.2.1.75
   Hydroxymethylbilane ⇌ H2O + UroporphyrinogenIII  (cytosol)

4. S-Adenosyl-L-methionine:uroporphyrin-III C-methyltransferase, EC 2.1.1.107
   2 S-Adenosyl-L-methionine + UroporphyrinogenIII ⇌ 2 S-Adenosyl-homocysteine + 2 H+ + Precorrin 2  (cytosol)

5. Uroporphyrinogen-III carboxy-lyase, EC 4.1.1.37
   4 H+ + UroporphyrinogenIII ⇌ 4 CO2 + CoproporphyrinogenIII  (cytosol)

6. coproporphyrinogen-III:S-adenosyl-L-methionine, EC 1.3.99.22
   2 S-Adenosyl-L-methionine + CoproporphyrinogenIII ⇌ 2 CO2 + 2 L-Methionine + ProtoporphyrinogenIX + 2 5'-Deoxyadenosine  (cytosol)

7. Nicotinate-nucleotide:dimethylbenzimidazole, EC 2.4.2.21
   Nicotinate ribonucleotide + Dimethylbenzimidazole ⇌ H+ + Niacin + alpha-Ribazole 5'-phosphate  (cytosol)

8. alpha-ribazole 5-phosphate phosphatase, EC 3.1.3.73
   H2O + alpha-Ribazole 5'-phosphate → Phosphate + H+ + alpha-Ribazole  (cytosol)

9. Uroporphyrinogen I carboxy-lyase, EC 4.1.1.37
   4 H+ + UroporphyrinogenI ⇌ 4 CO2 + CoproporphyrinogenI  (cytosol)

10. precorrin-6Y:NADP+ oxidoreductase, EC 1.3.1.54
   NADP + Precorrin 6B ⇌ NADPH + H+ + Precorrin 6A  (cytosol)

11. sirohydrochlorin cobalt-lyase, EC 4.99.1.3
   Cobalt-precorrin 2 → 2 H+ + Co2+ + Sirohydrochlorin  (cytosol)

12. precorrin-6A reductase, EC 1.3.1.54
   NADPH + H+ + Cobalt-precorrin 6 ⇌ NADP + Cobalt-precorrin 6B  (cytosol)

13. L-Glutamate:tRNA(Glu) ligase (AMP-forming), EC 6.1.1.17, 6.1.1.24
   ATP + L-Glutamate + H+ + tRNA-Glu → PPi + AMP + L-Glutamyl-tRNA-Glu  (cytosol)